Organism: Vespula germanica. Proteins placed by automatic annotation (unreviewed entries).

Sub-pathway: S-adenosylmethioninamine from S-adenosyl-L-methionine
Step 1 of 1: adenosylmethionine decarboxylase (EC 4.1.1.50). Genes: HZH68_012954 (A0A834JG83)
  S-adenosyl-L-methionine + H(+) = S-adenosyl 3-(methylsulfanyl)propylamine + CO2 [RHEA:15981]

Pathway: S-adenosylmethioninamine biosynthesis (amine and polyamine biosynthesis) in Vespula germanica.
